Redox homeostasis > enzymatic reactive oxygen scavenging > superoxide dismutase activities > copper chaperone (CCS)
Miscanthus sinensis, MapMan bin assignment (PLAZA 5.0)

Identifier: 10.2.1.4
Parent bin: Redox homeostasis > enzymatic reactive oxygen scavenging > superoxide dismutase activities

Genes assigned to this bin (2):
- Misin11G191500
- MisinT450800
